Organism: Sequoiadendron giganteum
Source: MapMan bin assignment (PLAZA 5.0)

Catalytic component CDKC-1/CTK1 (2):
SEGI_20217, SEGI_20509

T-class cyclin regulatory component (1):
SEGI_36439

MapMan bin: RNA biosynthesis > RNA polymerase II-dependent transcription > RNA polymerase-II phosphorylation/dephosphorylation > CTDK-I protein kinase complex
Identifier: 15.3.2.1
Parent bin: RNA biosynthesis > RNA polymerase II-dependent transcription > RNA polymerase-II phosphorylation/dephosphorylation
Child terms with annotated genes: RNA biosynthesis > RNA polymerase II-dependent transcription > RNA polymerase-II phosphorylation/dephosphorylation > CTDK-I protein kinase complex > catalytic component CDKC-1/CTK1 (2); RNA biosynthesis > RNA polymerase II-dependent transcription > RNA polymerase-II phosphorylation/dephosphorylation > CTDK-I protein kinase complex > T-class cyclin regulatory component (1)
